A KEGG organism pathway
Organism: Macaca fascicularis (crab-eating macaque) (Eukaryotes > Animals > Mammals > Primates)
Derived from the reference map by orthology, which does not show that the pathway is active here.

[Interactions and regulation (reference wiring, genes placed by orthology)]
- CD80/CD86 activates CD28.
- FASLG activates FAS.
- CD40LG activates CD40.
- 102118733 [IGH] group (102118733 [IGH], 102122532 [IGH], 102124047 [IGH], 102124737 [IGH], 102125506 [IGH], 102127638 [IGH], 102128954 [IGH], 102129333 [IGH], 102132406 [IGH], 102135686 [IGH], 102136084 [IGH], 102136483 [IGH], 102136874 [IGH], 102137633 [IGH], 102139130 [IGH], 102140263 [IGH], 102141453 [IGH], 107128638 [IGH], 107130290 [IGH], 123574606 [IGH], 135971582 [IGH]) activates TSHR.
- CD86 activates CD28.
- 102118733 [IGH] group inhibits TSHR.

[Genes]
- TPO (102125126): thyroid peroxidase [K00431; EC 1.11.1.8]
- GZMB (102130260): granzyme B [K01353; EC 3.4.21.79]
- CD40 (102118696): tumor necrosis factor receptor superfamily member 5 isoform X1 [K03160]
- CD40LG (102138630): CD40 ligand [K03161]
- TSHR (102127039): thyrotropin receptor [K04249]
- FASLG (102139406): tumor necrosis factor ligand superfamily member 6 [K04389]
- FAS (135964343): tumor necrosis factor receptor superfamily member 6 isoform X1 [K04390]
- TSHB (102135350): thyrotropin subunit beta isoform X2 [K05251]
- CD80 (102140078): T-lymphocyte activation antigen CD80 isoform X1 [K05412]
- CD86 (102147235): T-lymphocyte activation antigen CD86 isoform X6 [K05413]
- 102115289: interferon alpha-17 [K05414]
- 102140303: interferon alpha-1/13 [K05414]
- IFNA8 (102140954): interferon alpha-8 [K05414]
- 102141352: interferon alpha-1/13-like [K05414]
- 102141744: interferon alpha-1/13 [K05414]
- IFNA2 (102142148): interferon alpha-2 [K05414]
- IFNA6 (102143043): interferon alpha-6 [K05414]
- 102144479: interferon alpha-14 [K05414]
- 102144833: interferon alpha-4-like [K05414]
- 102145208: interferon alpha-10 [K05414]
- 102145962: interferon alpha-17 [K05414]
- 102146344: interferon alpha-17-like [K05414]
- 102146717: interferon alpha-17 [K05414]
- 102147079: interferon alpha-17-like [K05414]
- 123569038: interferon alpha-17-like [K05414]
- 135967426: interferon alpha [K05414]
- IL5 (102125522): interleukin-5 [K05428]
- IL2 (102129830): interleukin-2 [K05429]
- IL4 (107130068): interleukin-4 [K05430]
- IL10 (102133450): interleukin-10 [K05443]
- CD28 (102146670): T-cell-specific surface glycoprotein CD28 isoform X2 [K06470]
- CTLA4 (102115124): cytotoxic T-lymphocyte protein 4 isoform X1 [K06538]
- 102116527: HLA class I histocompatibility antigen, alpha chain G-like isoform X1 [K06751]
- 102117143: LOW QUALITY PROTEIN: patr class I histocompatibility antigen, B-1 alpha chain [K06751]
- Mafa (102120132): class I histocompatibility antigen, Gogo-B*0101 alpha chain precursor [K06751]
- MAFA-F (102122138): mamu class I histocompatibility antigen, alpha chain F precursor [K06751]
- Mafa-B (102123548): class I histocompatibility antigen, Gogo-B*0103 alpha chain precursor [K06751]
- Mafa-E (102138874): popy class I histocompatibility antigen, alpha chain E isoform 1 precursor [K06751]
- MAFA-B (102138883): class I histocompatibility antigen, Gogo-B*0103 alpha chain isoform X1 [K06751]
- 102140002: LOW QUALITY PROTEIN: class I histocompatibility antigen, Gogo-B*0103 alpha chain-like [K06751]
- 102141835: class I histocompatibility antigen, Gogo-B*0101 alpha chain isoform X1 [K06751]
- 135964326: MHC class I antigen [K06751]
- 135970329: MHC class I antigen [K06751]
- 135970331: MHC class I antigen [K06751]
- 135970333: MHC class I antigen [K06751]
- 135970336: MHC class I antigen [K06751]
- 135970341: MHC class I antigen [K06751]
- 135970343: MHC class I antigen [K06751]
- 135970345: MHC class I antigen [K06751]
- 102132662: HLA class II histocompatibility antigen, DQ alpha 2 chain [K06752]
- 102133044: HLA class II histocompatibility antigen, DQ beta 1 chain isoform X1 [K06752]
- 102136468: HLA class II histocompatibility antigen, DP beta 1 chain isoform X1 [K06752]
- 102136862: HLA class II histocompatibility antigen, DP alpha 1 chain [K06752]
- Mafa-DOA (102137481): HLA class II histocompatibility antigen, DO alpha chain isoform 1 precursor [K06752]
- Mafa-DMA (102139994): HLA class II histocompatibility antigen, DM alpha chain isoform 1 precursor [K06752]
- Mafa-DMB (102140649): HLA class II histocompatibility antigen, DM beta chain precursor [K06752]
- Mafa-DRB (102140782): HLA class II histocompatibility antigen, DRB1-16 beta chain-like [K06752]
- Mafa-DQA (102141176): HLA class II histocompatibility antigen, DQ alpha 1 chain-like [K06752]
- Mafa-DRB (102141582): HLA class II histocompatibility antigen, DRB1-1 beta chain-like [K06752]
- 102141962: HLA class II histocompatibility antigen, DRB1-10 beta chain-like [K06752]
- 102142740: HLA class II histocompatibility antigen, DR beta 4 chain-like [K06752]
- DRA (102144039): mamu class II histocompatibility antigen, DR alpha chain precursor [K06752]
- 102144414: HLA class II histocompatibility antigen, DR beta 5 chain isoform X1 [K06752]
- DQB1 (102144782): HLA class II histocompatibility antigen, DQ beta 1 chain-like [K06752]
- Mafa-DOB (102145413): HLA class II histocompatibility antigen, DO beta chain precursor [K06752]
- 123572852: H-2 class II histocompatibility antigen, A-D alpha chain-like [K06752]
- 123572854: class II histocompatibility antigen, B-L beta chain-like [K06752]
- 123572909: mamu class II histocompatibility antigen, DR alpha chain-like [K06752]
- 123572910: MHC class II antigen [K06752]
- 135970471: MHC class II antigen [K06752]
- 102118733: putative V-set and immunoglobulin domain-containing-like protein IGHV4OR15-8 [K06856]
- 102122532: immunoglobulin heavy variable 4-4 [K06856]
- 102124047: uncharacterized protein LOC102124047 [K06856]
- 102124737: putative V-set and immunoglobulin domain-containing-like protein IGHV4OR15-8 [K06856]
- 102125506: putative V-set and immunoglobulin domain-containing-like protein IGHV4OR15-8 [K06856]
- 102127638: putative V-set and immunoglobulin domain-containing-like protein IGHV4OR15-8 [K06856]
- 102128954: putative V-set and immunoglobulin domain-containing-like protein IGHV4OR15-8 [K06856]
- 102129333: putative V-set and immunoglobulin domain-containing-like protein IGHV4OR15-8 [K06856]
- 102132406: putative V-set and immunoglobulin domain-containing-like protein IGHV4OR15-8 [K06856]
- 102135686: putative V-set and immunoglobulin domain-containing-like protein IGHV4OR15-8 [K06856]
- 102136084: uncharacterized LOC102136084 [K06856]
- 102136483: uncharacterized LOC102136483 [K06856]
- 102136874: putative V-set and immunoglobulin domain-containing-like protein IGHV4OR15-8 [K06856]
- 102137633: putative V-set and immunoglobulin domain-containing-like protein IGHV4OR15-8 [K06856]
- 102139130: putative V-set and immunoglobulin domain-containing-like protein IGHV4OR15-8 [K06856]
- 102140263: uncharacterized LOC102140263 [K06856]
- 102141453: uncharacterized LOC102141453 [K06856]
- 107128638: immunoglobulin heavy chain [K06856]
- 107130290: uncharacterized protein LOC107130290 [K06856]
- 123574606: uncharacterized protein LOC123574606 [K06856]
- 135971582: immunoglobulin heavy chain [K06856]
- PRF1 (102127067): perforin-1 [K07818]
- CGA (102138376): glycoprotein hormones alpha chain [K08522]
- TG (102121703): thyroglobulin [K10809]

This pathway is Autoimmune thyroid disease - Macaca fascicularis (crab-eating macaque).
KEGG pathway mcf05320
Class: Human Diseases > Immune disease

The classification of autoimmune throid disease (AITD) includes Hashimoto's thyroiditis (HT) or chronic autoimmune thyroiditis and its variants, Graves' disease (GD) and autoimmune atrophic thyroiditis or primary myxedema. HT is characterized by the presence of goitre, thyroid autoantibodies against thyroid peroxidase (TPO) and thyroglobulin (Tg) in serum and varying degrees of thyroid dysfunction. During HT, self-reactive CD4+ T lymphocytes (Th) recruit B cells and CD8+ T cells (CTL) into the thyroid. Disease progression leads to the death of thyroid cells and hypothyroidism. Both autoantibodies and thyroid-specific cytotoxic T lymphocytes (CTLs) have been proposed to be responsible for autoimmune thyrocyte depletion. In GD, the TSH-R is the most important autoantigen. Antibodies directed against it mimic the effects of the hormone on thyroid cells, TSH, stimulating autonomous production of thyroxine and triiodothyronine and causing hyperthyroidism. The presence of TSH-R-blocking antibodies that bind the TSH receptor in a similar fashion to the antibodies in patients with Grave's disease but that block rather than activate the receptor explains some cases of atrophic hypothyroidism.
